Solute transport > carrier-mediated transport > APC superfamily > SulP family > molybdate transporter (MOT)
Aegilops tauschii, MapMan bin assignment (PLAZA 5.0)

Identifier: 24.2.3.1.2
Parent bin: Solute transport > carrier-mediated transport > APC superfamily > SulP family

Genes assigned to this bin (2):
- AET2Gv21092500
- AET7Gv20817800
